GDP-L-fucose biosynthesis via de novo pathway in Rubripirellula tenax

Class: Nucleotide-sugar biosynthesis. Proteins placed by automatic annotation (unreviewed entries).

Sub-pathway: GDP-L-fucose from GDP-alpha-D-mannose
Step 2 of 2: GDP-L-fucose synthase (EC 1.1.1.271). Genes: fcl (Poly51_54790, A0A5C6ECB4)
  GDP-beta-L-fucose + NADP(+) = GDP-4-dehydro-alpha-D-rhamnose + NADPH + H(+) [RHEA:18885]
